Pathway: Mismatch repair - Polymorphobacter sp. PAMC 29334
KEGG pathway poq03430
Organism: Polymorphobacter sp. PAMC 29334 (Prokaryotes > Bacteria > Alphaproteobacteria > Polymorphobacter)
The steps and any description are KEGG's general ones. This genome's genes are matched to them by orthology.
Only part of this genome's gene assignments is listed here.
Class: Genetic Information Processing > Replication and repair

Genes
* ligA (KZX46_17285): DNA ligase (NAD+) [K01972; EC 6.5.1.2]
* dnaE (KZX46_15220): DNA polymerase III subunit alpha [K02337; EC 2.7.7.7]
* dnaN (KZX46_09010): DNA polymerase III subunit beta [K02338; EC 2.7.7.7]
* holA (KZX46_06995): DNA polymerase III subunit delta [K02340; EC 2.7.7.7]
* dnaQ (KZX46_07070): DNA polymerase III subunit epsilon [K02342; EC 2.7.7.7]
* mutS (KZX46_10070): DNA mismatch repair protein MutS [K03555]
* mutL (KZX46_14135): DNA mismatch repair protein MutL [K03572]
* xseA (KZX46_09135): exodeoxyribonuclease VII large subunit [K03601; EC 3.1.11.6]
* KZX46_17380: UvrD-helicase domain-containing protein [K03657; EC 5.6.2.4]
* KZX46_21710: ATP-dependent helicase [K03657; EC 5.6.2.4]
* recJ (KZX46_13455): single-stranded-DNA-specific exonuclease [K07462; EC 3.1.-.-]
